Organism: Oryza sativa ssp. indica
Source: MapMan bin assignment (PLAZA 5.0)

Genes assigned to this bin (1):
- OsR498G0408461900.01

MapMan bin: Protein modification > glycosylation > N-linked glycosylation > oligosaccharyl transferase (OST) complex > component OST2
Identifier: 18.1.1.5.2
Parent bin: Protein modification > glycosylation > N-linked glycosylation > oligosaccharyl transferase (OST) complex
